One subsystem of Gut microbiome atlas model msp_0580, a genome-scale metabolic model of unclassified Fusobacterium (metagenomic species pangenome msp_0580): 10 reactions.
The model file names no subsystems; reactions are grouped by the subsystem or pathway that their identifiers have in BiGG, VMH, KEGG or MetaCyc, so a group may be only a fragment of its pathway.

1. Glycerone-phosphate phospho-lyase, EC 4.2.3.3
   Glycerone-phosphate -> Phosphate + H+ + 2-Oxopropanal  (cytosol)

2. Acetoacetyl-CoA:acetate CoA-transferase, EC 2.8.3.8
   Acetate + Acetoacetyl-CoA <-> Acetyl-CoA + Acetoacetate  (cytosol)

3. Propane-1,2-diol:NAD+ oxidoreductase, EC 1.1.1.77
   NADH + H+ + L-Lactaldehyde -> NAD + 1,2-Propanediol  (cytosol)

4. Propane-1,2-diol hydro-lyase, EC 4.2.1.28
   1,2-Propanediol -> H2O + Propanal  (cytosol)

5. Propane-1,3-diol:NAD+ 1-oxidoreductase, EC 1.1.1.202
   NADH + H+ + Propanal -> NAD + Optal  (cytosol)

6. Acetyl-CoA:formate C-acetyltransferase, EC 2.3.1.54
   CoA + 2-Oxobutyrate -> Formate + Propionyl-CoA  (cytosol)

7. acetyl-CoA:phosphate acetyltransferase, EC 2.3.1.8
   Phosphate + H+ + Propionyl-CoA <-> CoA + Propionyl phosphate  (cytosol)

8. ATP:acetate phosphotransferase, EC 2.7.2.1, 2.7.2.15
   ADP + Propionyl phosphate -> ATP + H+ + Propionate  (cytosol)

9. Propanoyl-CoA:(acceptor) 2,3-oxidoreductase, EC 1.3.99.3
   Propionyl-CoA + Electron-transferring flavoprotein <-> Acrylyl-CoA + Reduced electron-transferring flavoprotein  (cytosol)

10. 2-oxobutanoate:ferredoxin 2-oxidoreductase (CoA-propanoylating), EC 1.2.7.1, 1.2.7.2
   CoA + 2-Oxobutyrate + 2 Oxidizedferredoxin <-> CO2 + 2 H+ + Propionyl-CoA + 2 Reducedferredoxin  (cytosol)

Subsystem: Propanoate metabolism